# Benzoate degradation - Heliorestis convoluta
KEGG pathway hcv00362
Organism: Heliorestis convoluta (Prokaryotes > Bacteria > Clostridia > Heliorestis)
The steps and any description are KEGG's general ones. This genome's genes are matched to them by orthology.
Class: Metabolism > Xenobiotics biodegradation and metabolism

Reactions:
- 2-Oxo-2,3-dihydrofuran-5-acetate => 3-Oxoadipate. 2-Oxo-2,3-dihydrofuran-5-acetate + H2O <=> 3-Oxoadipate (R02991, EC 3.1.1.24). Catalysed by 3-oxoadipate enol-lactonase: FTV88_2676, FTV88_2443.
- 2-Hydroxymuconate <=> gamma-Oxalocrotonate (R03966, EC 5.3.2.6). Catalysed by 4-oxalocrotonate tautomerase: FTV88_2027.
- (S)-3-Hydroxybutanoyl-CoA => Acetoacetyl-CoA. (S)-3-Hydroxybutanoyl-CoA + NADP+ <=> Acetoacetyl-CoA + NADPH + H+ (R01976, EC 1.1.1.157). Catalysed by 3-hydroxybutyryl-CoA dehydrogenase: FTV88_1293.
- Acetoacetyl-CoA => Acetyl-CoA. 2 Acetyl-CoA <=> CoA + Acetoacetyl-CoA (R00238, EC 2.3.1.9). Catalysed by acetyl-CoA C-acetyltransferase: FTV88_1292, FTV88_0567.
